EMBL GEMs Marivirga tractuosa DSM 4126: Pyrimidine metabolism
Organism: Marivirga tractuosa DSM 4126
4 reactions and 3 genes.
The model file names no subsystems; reactions are grouped by the subsystem or pathway that their identifiers have in BiGG, VMH, KEGG or MetaCyc, so a group may be only a fragment of its pathway.

- DCMP + H+ + H2O ⇌ DUMP + Ammonium in the cytosol. DCMP deaminase (EC 3.5.4.12), encoded by WP_013453076.1.
- Cytidine + ITP → CMP + H+ + IDP in the cytosol. ITP:cytidine 5'-phosphotransferase (EC 2.7.1.48), encoded by WP_013454656.1.
- H+ + IDP + Phosphoenolpyruvate → ITP + Pyruvate in the cytosol. Pyruvate kinase(5) (EC 2.7.1.40), encoded by WP_013453319.1.
- ITP + Uridine → H+ + IDP + UMP in the cytosol. Uridine kinase (ITP:Uridine) (EC 2.7.1.48), encoded by WP_013454656.1.